Protein modification > S-glutathionylation > glutaredoxin
Punica granatum, MapMan bin assignment (PLAZA 5.0)

Identifier: 18.8.1
Parent bin: Protein modification > S-glutathionylation

Genes assigned to this bin (27):
- PGR004G0274
- PGR004G2160
- PGR004G2494
- PGR004G2626
- PGR031G0710
- PGR031G1344
- PGR031G2711
- PGR042G3110
- PGR042G3500
- PGR044G0299
- PGR044G0943
- PGR044G2227
- PGR044G2332
- PGR044G2716
- PGR083G0369
- PGR083G0866
- PGR083G1033
- PGR083G1410
- PGR100G0003
- PGR100G0013
- PGR102G2621
- PGR102G3039
- PGR119G0036
- PGR119G0413
- PGR119G1090
- PGR119G1166
- PGR142G2040
